UDP-alpha-D-glucuronate biosynthesis in Paraconexibacter algicola

Class: Nucleotide-sugar biosynthesis. Proteins placed by automatic annotation (unreviewed entries).

Sub-pathway: UDP-alpha-D-glucuronate from UDP-alpha-D-glucose
Step 1 of 1: UDP-glucose 6-dehydrogenase (EC 1.1.1.22). Genes: C7Y72_13295 (A0A2T4UMU5)
  UDP-alpha-D-glucose + 2 NAD(+) + H2O = UDP-alpha-D-glucuronate + 2 NADH + 3 H(+) [RHEA:23596]
